Glycolysis / Gluconeogenesis in Alteromonas australica H 17
Subsystem of EMBL GEMs Alteromonas australica H 17, a genome-scale metabolic model of Alteromonas australica H 17. It holds 21 reactions and 26 genes.
The model file names no subsystems; reactions are grouped by the subsystem or pathway that their identifiers have in BiGG, VMH, KEGG or MetaCyc, so a group may be only a fragment of its pathway.

reaction | equation | compartment | EC | gene rule | PMID
ENO: Enolase | D-Glycerate 2-phosphate ⇌ H2O + Phosphoenolpyruvate | cytosol | 4.2.1.11 | eno | -
PYK: Pyruvate kinase | ADP + H+ + Phosphoenolpyruvate → ATP + Pyruvate | cytosol | 2.7.1.40 | pyk or fabF | -
PDH: Pyruvate dehydrogenase | CoA + NAD+ + Pyruvate → Acetyl-CoA + CO2 + NADH | cytosol | 2.3.1.12 | lpdA and aceF and aceE | -
POR_syn: Pyruvate-ferredoxin oxidoreductase | CoA + Pyruvate + 2 Oxidized ferredoxin → Acetyl-CoA + CO2 + H+ + 2 Reduced ferredoxin | cytosol | 1.2.7.1, 1.2.7.11 | - | -
PPS: Phosphoenolpyruvate synthase | ATP + H2O + Pyruvate → AMP + 2 H+ + Phosphoenolpyruvate + Phosphate | cytosol | 2.7.9.2 | ppsA | -
HEX1: Hexokinase (D-glucose:ATP) | ATP + D-Glucose → ADP + D-Glucose 6-phosphate + H+ | cytosol | 2.7.1.2 | glk or EP13_RS17030 | -
PGI: Glucose-6-phosphate isomerase | D-Glucose 6-phosphate ⇌ D-Fructose 6-phosphate | cytosol | 5.3.1.9 | pgi | -
PFK: Phosphofructokinase | ATP + D-Fructose 6-phosphate → ADP + D-Fructose 1,6-bisphosphate + H+ | cytosol | 2.7.1.11 | EP13_RS09555 | -
FBA: Fructose-bisphosphate aldolase | D-Fructose 1,6-bisphosphate ⇌ Dihydroxyacetone phosphate + Glyceraldehyde 3-phosphate | cytosol | 4.1.2.13 | EP13_RS03980 | -
TPI: Triose-phosphate isomerase | Dihydroxyacetone phosphate ⇌ Glyceraldehyde 3-phosphate | cytosol | 5.3.1.1 | tpiA | -
GAPD: Glyceraldehyde-3-phosphate dehydrogenase | Glyceraldehyde 3-phosphate + NAD+ + Phosphate ⇌ 3-Phospho-D-glyceroyl phosphate + H+ + NADH | cytosol | 1.2.1.59 | EP13_RS11155 or gap | -
PGK: Phosphoglycerate kinase | 3-Phospho-D-glycerate + ATP ⇌ 3-Phospho-D-glyceroyl phosphate + ADP | cytosol | 2.7.2.3 | EP13_RS03975 | -
FBP: Fructose-bisphosphatase | D-Fructose 1,6-bisphosphate + H2O → D-Fructose 6-phosphate + Phosphate | cytosol | 3.1.3.11 | EP13_RS01045 | -
PEPCK_re: PEPCK re | GTP + Oxaloacetate → CO2 + GDP + Phosphoenolpyruvate | cytosol | 4.1.1.32 | EP13_RS18140 | -
PGM: Phosphoglycerate mutase | D-Glycerate 2-phosphate ⇌ 3-Phospho-D-glycerate | cytosol | 5.4.2.12 | gpmA or EP13_RS09625 | -
GLBRAN2: 1,4-alpha-glucan branching enzyme (glycogen -> bglycogen) | Glycogen → Branching glycogen | cytosol | 2.4.1.18 | glgB | -
GLCP2: Glycogen phosphorylase | Branching glycogen + Phosphate → D-Glucose 1-phosphate | cytosol | 2.4.1.1 | EP13_RS07555 | -
GLGC: Glucose-1-phosphate adenylyltransferase | ATP + D-Glucose 1-phosphate + H+ → ADPglucose + Diphosphate | cytosol | 2.7.7.27 | glgC | -
GLCS1: Glycogen synthase (ADPGlc) | ADPglucose → ADP + Glycogen + H+ | cytosol | 2.4.1.21 | glgA or EP13_RS12940 | -
GLCP: Glycogen phosphorylase | Glycogen + Phosphate → D-Glucose 1-phosphate | cytosol | - | EP13_RS07555 or glgB | -
GLDBRAN2: Glycogen debranching enzyme (bglycogen -> glycogen) | Branching glycogen → Glycogen | cytosol | 2.4.1.18 | glgX | -